Methane metabolism in uncultured Gardnerella sp.
Subsystem of 293424.7 (emmamglass/bacterialvaginosis_interactions), a genome-scale metabolic model of uncultured Gardnerella sp.. It holds 3 reactions and 3 genes.
The model file names no subsystems; reactions are grouped by the subsystem or pathway that their identifiers have in BiGG, VMH, KEGG or MetaCyc, so a group may be only a fragment of its pathway.
Gene identifiers with a prefix, such as emt:CPZ25_004365, appear to be sequence matches in KEGG and can belong to other species.

reaction | equation | compartment | EC | gene rule | PMID
5,10-methylenetetrahydromethanopterin:glycine hydroxymethyltransferase | H4MPT + L-Serine <=> 5,10-Methylenetetrahydromethanopterin + H2O + Glycine | cytosol | 2.1.2.-, 2.1.2.1 | emt:CPZ25_004365 | -
carbon-monoxide,water:ferredoxin oxidoreductase | Reducedferredoxin + CO2 + 3 H+ <=> CO + Oxidizedferredoxin + H2O | cytosol | 1.2.7.4 | cthm:CFE_0172 | -
Fructose-Bisphosphate Aldolase, Putative | Glycerone-phosphate + Glyceraldehyde3-phosphate <=> D-fructose-1,6-bisphosphate | cytosol | 4.1.2.13 | gvg:HMPREF0421_20056 | -